Galactose metabolism in Cupriavidus alkaliphilus

Class: Carbohydrate metabolism. Proteins placed by automatic annotation (unreviewed entries).

Member: UDP-glucose 4-epimerase (EC 5.1.3.2). Genes: FHX61_004135 (A0A7W4YTG5)
  UDP-alpha-D-glucose = UDP-alpha-D-galactose [RHEA:22168]
